MapMan bin: Cell cycle organisation > mitosis and meiosis > metaphase to anaphase transition > Anaphase-Promoting Complex/Cyclosome (APC/C)-dependent ubiquitination > APC/C E3 ubiquitin protein ligase complex > catalytic core subcomplex > component APC11
Species: Hordeum vulgare
Database: MapMan bin assignment (PLAZA 5.0)
Identifier: 13.3.3.1.1.3.3
Parent bin: Cell cycle organisation > mitosis and meiosis > metaphase to anaphase transition > Anaphase-Promoting Complex/Cyclosome (APC/C)-dependent ubiquitination > APC/C E3 ubiquitin protein ligase complex > catalytic core subcomplex

Genes assigned to this bin (2):
- Horvu_MOREX_4H01G297000
- Horvu_MOREX_5H01G671900
